Pathway: Cobalamin transport and metabolism - Leptospira noguchii
KEGG pathway lno04980
Organism: Leptospira noguchii (Prokaryotes > Bacteria > Spirochaetota > Leptospira)
Genes are placed on KEGG's reference pathway by orthology. The organism may not use every step.
Class: Organismal Systems > Digestive system

Interactions and regulation (reference wiring, genes placed by orthology)
* MAL08_10385 [MMAB] activates Cob(II)alamin by binding.
* Cobamide coenzyme activates scpA/MAL08_18460 [MUT].
* Cobamide coenzyme binds meaB.
* meaB binds scpA/MAL08_18460 [MUT].

Genes
* MAL08_10385: cob(I)yrinic acid a,c-diamide adenosyltransferase [K00798; EC 2.5.1.17]
* meaB (MAL08_18450): methylmalonyl Co-A mutase-associated GTPase MeaB [K07588; EC 3.6.5.-]
* scpA (MAL08_18455): methylmalonyl-CoA mutase [K01847; EC 5.4.99.2]
* MAL08_18460: methylmalonyl-CoA mutase subunit beta [K01847; EC 5.4.99.2]
* metH (MAL08_18235): methionine synthase [K00548; EC 2.1.1.13]
